Hormone signaling - Styela clava (leathery sea squirt)
KEGG pathway sclv04081
Organism: Styela clava (leathery sea squirt) (Eukaryotes > Animals > other Chordates > Tunicates)
Derived from the reference map by orthology, which does not show that the pathway is active here.
Class: Environmental Information Processing > Signaling molecules and interaction

Interactions and regulation (reference wiring, genes placed by orthology):
* Key: -> activation, -| inhibition, => induced expression, =| repressed expression, --- binding, -+- dissociation, ..> indirect effect, -/- lost interaction, ... state change.
* 120341424 [GNA11] group (120341424 [GNA11], 120328938 [GNB4], 120345511 [GNB5], 120334873 [GNG7], 120331341 [GNG11]) -> 120325777 [PLCB]/120336098 [PLCB]
* Urodilatin -> 120338492 [NPR3]; 120344329 [NPR1]/120345909 [NPR1]/120346703 [NPR1]
* 120344329 [NPR1]/120345909 [NPR1]/120346703 [NPR1] -> 3',5'-Cyclic GMP
* 3',5'-Cyclic GMP -> 120329981 [PRKG1] group (120329981 [PRKG1], 120336876 [PRKG1], 120347122 [PRKG1], 120347480 [PRKG1])
* 120338492 [NPR3] -> 120334104 [GNAI] group (120334104 [GNAI], 120343940 [GNAI], 120345442 [GNAI], 120345443 [GNAI], 120332634 [GNAO], 120328938 [GNB4], 120345511 [GNB5], 120334873 [GNG7], 120331341 [GNG11])
* 120334104 [GNAI] group -| 120337426 [ADCY5]/120336024 [ADCY8]/120340982 [ADCY9]
* 120337426 [ADCY5]/120336024 [ADCY8]/120340982 [ADCY9] -> 3',5'-Cyclic AMP
* 3',5'-Cyclic AMP -> 120334980 [PKA]
* 120347970 [CRH] -> 120332473 [CRHR2]
* 120332473 [CRHR2] -> 120341424 [GNA11] group; 120334104 [GNAI] group; 120338525 [GNAS] group (120338525 [GNAS], 120328938 [GNB4], 120345511 [GNB5], 120334873 [GNG7], 120331341 [GNG11])
* 120338525 [GNAS] group -> 120337426 [ADCY5]/120336024 [ADCY8]/120340982 [ADCY9]
* 120329476 [SSTR2] group (120329476 [SSTR2], 120329896 [SSTR2], 120329995 [SSTR2], 120331490 [SSTR2], 120334247 [SSTR2], 120335833 [SSTR2], 120336110 [SSTR2], 120336111 [SSTR2], 120336221 [SSTR2], 120336311 [SSTR2], 120336584 [SSTR2], 120336877 [SSTR2], 120338982 [SSTR2], 120340119 [SSTR2], 120344473 [SSTR2], 120346663 [SSTR2], 120346796 [SSTR2], 120347760 [SSTR2], 120347927 [SSTR2], 120334979 [SSTR5], 120342462 [SSTR5]) -> 120334104 [GNAI] group
* 120332499 [GNRHR]/120340348 [GNRHR]/120340967 [GNRHR] -> 120341424 [GNA11] group; 120338525 [GNAS] group
* L-Noradrenaline/L-Adrenaline -> 120338941 [ADRB1]/120344506 [ADRB1]
* 120338941 [ADRB1]/120344506 [ADRB1] -> 120338525 [GNAS] group; 120334104 [GNAI] group
* Dopamine -> 120328331 [DRD2]
* 120328331 [DRD2] -> 120334104 [GNAI] group
* 120334104 [GNAI] group -> 120325991 [NOS1]/120326000 [NOS1]
* 120330311 [OXTR] -> 120341424 [GNA11] group
* 120329337 [INSR]/120329338 [INSR] -> 120328915 [IRS1]
* 120328915 [IRS1] -> 120328286 [PIK3CA_B_D]/120328689 [PIK3CA_B_D]/120335427 [PIK3R1_2_3]
* beta-Endorphin -> 120343338 [OPRK1] group (120343338 [OPRK1], 120326677 [OPRM1], 120342302 [OPRM1], 120345037 [OPRM1])
* 120343338 [OPRK1] group -> 120341424 [GNA11] group; 120334104 [GNAI] group
* 120334534 [TSHR] -> 120338525 [GNAS] group; 120341424 [GNA11] group
* 120338196 [JAK2]/120338197 [JAK2] -> 120331175 [STAT5B]/120343429 [STAT5B]
* 120328805 [GHSR] group (120328805 [GHSR], 120329818 [GHSR], 120332611 [GHSR], 120332863 [GHSR], 120332938 [GHSR], 120333215 [GHSR], 120333253 [GHSR], 120342527 [GHSR], 120343111 [GHSR], 120343425 [GHSR], 120344557 [GHSR], 120344953 [GHSR], 120347179 [GHSR]) -> 120338525 [GNAS] group; 120341424 [GNA11] group
* alpha-Melanotropin/beta-Melanotropin/gamma-Melanotropin -> 120336205 [MC4R]
* 120336205 [MC4R] -> 120338525 [GNAS] group; 120334104 [GNAI] group; 120341424 [GNA11] group
* Corticotropin -> 120336205 [MC4R]
* 120332025 [LHCGR] -> 120338525 [GNAS] group; 120341424 [GNA11] group
* 3',5'-Cyclic AMP -> 120338473 [RAPGEF4]
* 120341285 [CCKAR]/120342349 [CCKAR] -> 120341424 [GNA11] group; 120333469 [GNA13] group (120333469 [GNA13], 120328938 [GNB4], 120345511 [GNB5], 120334873 [GNG7], 120331341 [GNG11])
* 120333469 [GNA13] group -> 120326040 [RHOA]/120330934 [RHOA]
* 120335611 [GIPR] -> 120338525 [GNAS] group
* Triiodothyronine -> 120330843 [THRB]
* 120340992 [SMAD1] -> 120347761 [SMAD4]
* 120336903 [SRC] -> 120328286 [PIK3CA_B_D]/120328689 [PIK3CA_B_D]/120335427 [PIK3R1_2_3]
* 120348195 [PTH1R] -> 120341424 [GNA11] group; 120338525 [GNAS] group
* 120333910 [ADIPOR] group (120333910 [ADIPOR], 120333915 [ADIPOR], 120345413 [ADIPOR], 120345552 [ADIPOR], 120346707 [ADIPOR]) -> 120329723 [APPL1]/120348559 [APPL1]
* 120329723 [APPL1]/120348559 [APPL1] -> 120329076 [STK11]/120343190 [STK11]

Genes:
* 120341424: guanine nucleotide-binding protein subunit alpha-11-like [K04635]
* 120328938: guanine nucleotide-binding protein subunit beta-1-like [K04538]
* 120345511: guanine nucleotide-binding protein subunit beta-5-like isoform X1 [K04539]
* 120334873: guanine nucleotide-binding protein G(I)/G(S)/G(O) subunit gamma-7-like [K04543]
* 120331341: guanine nucleotide-binding protein G(I)/G(S)/G(O) subunit gamma-11-like [K04546]
* 120325777: 1-phosphatidylinositol 4,5-bisphosphate phosphodiesterase beta-1-like isoform X1 [K05858; EC 3.1.4.11]
* 120336098: 1-phosphatidylinositol 4,5-bisphosphate phosphodiesterase beta-4-like [K05858; EC 3.1.4.11]
* 120338525: guanine nucleotide-binding protein G(s) subunit alpha-like [K04632]
* 120337426: adenylate cyclase type 6-like isoform X1 [K08045; EC 4.6.1.1]
* 120336024: adenylate cyclase type 8-like [K08048; EC 4.6.1.1]
* 120340982: adenylate cyclase type 9-like isoform X1 [K08049; EC 4.6.1.1]
* 120334980: cAMP-dependent protein kinase catalytic subunit beta-like [K04345; EC 2.7.11.11]
* 120329476: neuropeptide Y receptor type 1-like isoform X1 [K04218]
* 120329896: rhodopsin, GQ-coupled-like [K04218]
* 120329995: uncharacterized protein LOC120329995 isoform X1 [K04218]
* 120331490: somatostatin receptor type 5-like isoform X1 [K04218]
* 120334247: somatostatin receptor type 4-like [K04218]
* 120335833: somatostatin receptor type 5-like [K04218]
* 120336110: somatostatin receptor type 5-like [K04218]
* 120336111: somatostatin receptor type 5-like [K04218]
* 120336221: uncharacterized protein LOC120336221 isoform X1 [K04218]
* 120336311: C-X-C chemokine receptor type 4-like [K04218]
* 120336584: free fatty acid receptor 3-like [K04218]
* 120336877: platelet-activating factor receptor-like [K04218]
* 120338982: galanin receptor type 1-like [K04218]
* 120340119: allatostatin-A receptor-like isoform X1 [K04218]
* 120344473: somatostatin receptor type 2-like [K04218]
* 120346663: somatostatin receptor type 2-like isoform X1 [K04218]
* 120346796: somatostatin receptor type 2-like [K04218]
* 120347760: somatostatin receptor type 2-like [K04218]
* 120347927: neuropeptides B/W receptor type 2-like [K04218]
* 120334979: neuropeptides B/W receptor type 1-like [K04221]
* 120342462: growth hormone secretagogue receptor type 1-like [K04221]
* 120334104: guanine nucleotide-binding protein G(i) subunit alpha isoform X1 [K04630]
* 120343940: guanine nucleotide-binding protein G(i) subunit alpha-2-like [K04630]
* 120345442: guanine nucleotide-binding protein G(i) subunit alpha-like [K04630]
* 120345443: guanine nucleotide-binding protein G(i) subunit alpha-2-like [K04630]
* 120332634: guanine nucleotide-binding protein G(t) subunit alpha-2-like [K04534]
* 120332499: gonadotropin-releasing hormone receptor-like [K04280]
* 120340348: gonadotropin-releasing hormone receptor-like isoform X1 [K04280]
* 120340967: gonadotropin-releasing hormone receptor-like [K04280]
* 120347970: uncharacterized protein LOC120347970 [K05256]
* 120332473: corticotropin-releasing factor receptor 2-like isoform X1 [K04579]
* 120330311: oxytocin receptor-like isoform X1 [K04229]
* 120343338: delta-type opioid receptor-like [K04214]
* 120326677: mu-type opioid receptor-like [K04215]
* 120342302: mu-type opioid receptor-like [K04215]
* 120345037: kappa-type opioid receptor-like [K04215]
* 120334534: thyrotropin receptor-like [K04249]
* 120338196: tyrosine-protein kinase JAK2-like [K04447; EC 2.7.10.2]
* 120338197: tyrosine-protein kinase JAK2-like isoform X1 [K04447; EC 2.7.10.2]
* 120331175: signal transducer and activator of transcription 5A-like [K11224]
* 120343429: signal transducer and activator of transcription 5B-like isoform X1 [K11224]
* 120338473: uncharacterized protein LOC120338473 [K04351]
* 120332025: G-protein coupled receptor GRL101-like [K04248]
* 120336205: melanocortin receptor 4-like [K04202]
* 120348233: monocarboxylate transporter 10-like [K08187]
* 120327654: solute carrier organic anion transporter family member 2A1-like isoform X1 [K08747]
* 120328738: solute carrier organic anion transporter family member 2A1-like [K08747]
* 120330843: uncharacterized protein LOC120330843 [K08362]
* 120336903: tyrosine-protein kinase JAK2-like [K05704; EC 2.7.10.2]
* 120348195: parathyroid hormone 2 receptor-like isoform X1 [K04585]
* 120344329: atrial natriuretic peptide receptor 1-like isoform X1 [K12323; EC 4.6.1.2]
* 120345909: LOW QUALITY PROTEIN: atrial natriuretic peptide receptor 1-like [K12323; EC 4.6.1.2]
* 120346703: atrial natriuretic peptide receptor 1-like isoform X1 [K12323; EC 4.6.1.2]
* 120338492: atrial natriuretic peptide receptor 3-like isoform X1 [K12325]
* 120329981: cGMP-dependent protein kinase 1-like [K07376; EC 2.7.11.12]
* 120336876: cGMP-dependent protein kinase 1-like [K07376; EC 2.7.11.12]
* 120347122: cGMP-dependent protein kinase 1-like isoform X1 [K07376; EC 2.7.11.12]
* 120347480: cGMP-dependent protein kinase 1-like [K07376; EC 2.7.11.12]
* 120338941: D(1B) dopamine receptor-like [K04141]
* 120344506: octopamine receptor Oamb-like isoform X1 [K04141]
* 120328331: uncharacterized protein LOC120328331 [K04145]
* 120325991: nitric oxide synthase, brain-like isoform X1 [K13240; EC 1.14.13.39]
* 120326000: LOW QUALITY PROTEIN: nitric oxide synthase, brain-like [K13240; EC 1.14.13.39]
* 120329664: solute carrier family 40 member 1-like [K14685]
* 120329673: solute carrier family 40 member 1-like [K14685]
* 120326549: hephaestin-like protein [K14735; EC 1.16.3.1]
* 120326716: ferroxidase HEPHL1-like [K14735; EC 1.16.3.1]
* 120326950: ferroxidase HEPHL1-like [K14735; EC 1.16.3.1]
* 120327671: ferroxidase HEPHL1-like [K14735; EC 1.16.3.1]
* 120328559: hephaestin-like protein isoform X1 [K14735; EC 1.16.3.1]
* 120331992: ferroxidase HEPHL1-like [K14735; EC 1.16.3.1]
* 120328915: insulin receptor substrate 2-B-like [K16172]
* 120328286: phosphatidylinositol 4,5-bisphosphate 3-kinase catalytic subunit beta isoform-like [K00922; EC 2.7.1.153]
* 120328689: LOW QUALITY PROTEIN: phosphatidylinositol 4,5-bisphosphate 3-kinase catalytic subunit alpha isoform-like [K00922; EC 2.7.1.153]
* 120335427: LOW QUALITY PROTEIN: phosphatidylinositol 3-kinase regulatory subunit gamma-like [K02649]
* 120329337: insulin receptor-like [K04527; EC 2.7.10.1]
* 120329338: insulin receptor-like [K04527; EC 2.7.10.1]
* 120328805: growth hormone secretagogue receptor type 1-like isoform X1 [K04284]
* 120329818: growth hormone secretagogue receptor type 1-like [K04284]
* 120332611: neuropeptide receptor 15-like [K04284]
* 120332863: 5-hydroxytryptamine receptor 1-like isoform X1 [K04284]
* 120332938: neuropeptide Y receptor type 1-like [K04284]
* 120333215: 5-hydroxytryptamine receptor 1-like [K04284]
* 120333253: rhodopsin, GQ-coupled-like [K04284]
* 120342527: probable G-protein coupled receptor 19 [K04284]
* 120343111: growth hormone secretagogue receptor type 1-like [K04284]
* 120343425: growth hormone secretagogue receptor type 1-like isoform X1 [K04284]
* 120344557: growth hormone secretagogue receptor type 1-like [K04284]
* 120344953: growth hormone secretagogue receptor type 1-like isoform X1 [K04284]
* 120347179: growth hormone secretagogue receptor type 1-like [K04284]
* 120333469: guanine nucleotide-binding protein subunit alpha-13-like isoform X1 [K04639]
* 120326040: transforming protein RhoA [K04513]
* 120330934: rho-related GTP-binding protein RhoA-A-like [K04513]
* 120341285: cholecystokinin receptor type A-like isoform X1 [K04194]
* 120342349: cholecystokinin receptor type A-like [K04194]
* 120335611: glucagon-like peptide 1 receptor isoform X1 [K04580]
* 120342145: activin receptor type-1-like isoform X1 [K04675; EC 2.7.11.30]
* 120347291: bone morphogenetic protein receptor type-1B-like [K13578; EC 2.7.11.30]
* 120340992: mothers against decapentaplegic homolog 5-like isoform X1 [K04676]
* 120347761: mothers against decapentaplegic homolog 4-like [K04501]
* 120333910: adiponectin receptor protein 1-like isoform X1 [K07297]
* 120333915: adiponectin receptor protein 1-like isoform X1 [K07297]
* 120345413: adiponectin receptor protein 1-like isoform X1 [K07297]
* 120345552: adiponectin receptor protein 1-like isoform X1 [K07297]
* 120346707: adiponectin receptor protein 1-like [K07297]
* 120329723: DCC-interacting protein 13-alpha-like [K08733]
* 120348559: DCC-interacting protein 13-alpha-like [K08733]
* 120329076: serine/threonine-protein kinase stk11-like [K07298; EC 2.7.11.1]
* 120343190: serine/threonine-protein kinase stk11-like [K07298; EC 2.7.11.1]
